Organism: Deinococcus detaillensis. Proteins placed by automatic annotation (unreviewed entries).

Sub-pathway: N(2)-acetyl-L-ornithine from L-glutamate
Step 1 of 4: amino-acid N-acetyltransferase (EC 2.3.1.1); glutamate N-acetyltransferase (EC 2.3.1.35). Genes: argJ (FNU79_00515, A0A553V5P3)
  L-glutamate + acetyl-CoA = N-acetyl-L-glutamate + CoA + H(+) [RHEA:24292]
  N(2)-acetyl-L-ornithine + L-glutamate = N-acetyl-L-glutamate + L-ornithine [RHEA:15349]
Step 2 of 4: acetylglutamate kinase (EC 2.7.2.8). Genes: argB (FNU79_00880, A0A553V5V6)
  N-acetyl-L-glutamate + ATP = N-acetyl-L-glutamyl 5-phosphate + ADP [RHEA:14629]
Step 3 of 4: N-acetyl-gamma-glutamyl-phosphate reductase (EC 1.2.1.38). Genes: argC (FNU79_06745, A0A553V1I9)
  N-acetyl-L-glutamate 5-semialdehyde + phosphate + NADP(+) = N-acetyl-L-glutamyl 5-phosphate + NADPH + H(+) [RHEA:21588]

Sub-pathway: carbamoyl phosphate from bicarbonate
Step 1 of 1: carbamoyl-phosphate synthase (glutamine-hydrolyzing) (EC 6.3.5.5). Genes: carA (FNU79_06265, A0A553V2X4)
  hydrogencarbonate + L-glutamine + 2 ATP + H2O = carbamoyl phosphate + L-glutamate + 2 ADP + phosphate + 2 H(+) [RHEA:18633]
  L-glutamine + H2O = L-glutamate + NH4(+) [RHEA:15889]
Step 1 of 1: carbamoyl-phosphate synthase (glutamine-hydrolyzing) (EC 6.3.5.5); carbamoyl-phosphate synthase (ammonia) (EC 6.3.4.16). Genes: carB (FNU79_18660, A0A553UF70)
  hydrogencarbonate + L-glutamine + 2 ATP + H2O = carbamoyl phosphate + L-glutamate + 2 ADP + phosphate + 2 H(+) [RHEA:18633]
  hydrogencarbonate + NH4(+) + 2 ATP = carbamoyl phosphate + 2 ADP + phosphate + 2 H(+) [RHEA:18029]

Sub-pathway: L-arginine from L-ornithine and carbamoyl phosphate
Step 2 of 3: argininosuccinate synthase (EC 6.3.4.5). Genes: argG (FNU79_06310, A0A553V2T6)
  L-citrulline + L-aspartate + ATP = 2-(N(omega)-L-arginino)succinate + AMP + diphosphate + H(+) [RHEA:10932]
Step 3 of 3: argininosuccinate lyase (EC 4.3.2.1). Genes: argH (FNU79_06295, A0A553V2V7)
  2-(N(omega)-L-arginino)succinate = fumarate + L-arginine [RHEA:24020]

Not placed at a step:
Other members. Genes: FNU79_03875 (A0A553V5B1), argR (FNU79_00950, A0A553V5W5)

Pathway: L-arginine biosynthesis (amino-acid biosynthesis) in Deinococcus detaillensis.
